# Polyamine metabolism > spermidine biosynthesis > spermidine synthase

Organism: Fragaria vesca
Source: MapMan bin assignment (PLAZA 5.0)

Genes assigned to this bin (1):
- FvH4_4g34680

Identifier: 8.2.2
Parent bin: Polyamine metabolism > spermidine biosynthesis
